MapMan bin: Protein biosynthesis > ribosome biogenesis > large ribosomal subunit (LSU) > LSU processome > pre-60S ribosomal subunit nuclear export > ATP-dependent export factor (MDN1)
Species: Ceratophyllum demersum
Database: MapMan bin assignment (PLAZA 5.0)
Identifier: 17.1.2.2.2.4
Parent bin: Protein biosynthesis > ribosome biogenesis > large ribosomal subunit (LSU) > LSU processome > pre-60S ribosomal subunit nuclear export

Genes assigned to this bin (2):
- CDE12G0416
- CDE12G0087
